Organism: Solanum lycopersicum
Source: MapMan bin assignment (MapMan store resource 539)

Genes assigned to this bin (3):
- Suv (ubiquitin-conjugating enzyme E2 variant 1B-like)
- Uev1C (ubiquitin-conjugating enzyme E2 variant 1C)
- Uev1D (ubiquitin-conjugating enzyme E2 variant 1D)

MapMan bin: Protein homeostasis > ubiquitin-proteasome system > ubiquitin-fold protein conjugation > ubiquitin conjugation (ubiquitylation) > polyubiquitination > Ubc13-Uev1 conjugating E2 complex > component Uev1
Identifier: 19.2.2.1.5.1.2
Parent bin: Protein homeostasis > ubiquitin-proteasome system > ubiquitin-fold protein conjugation > ubiquitin conjugation (ubiquitylation) > polyubiquitination > Ubc13-Uev1 conjugating E2 complex
